MapMan bin: Cell wall organisation > lignin > monolignol biosynthesis > p-coumaroyl shikimate/quinate 3'-hydroxylase (C3'H)
Species: Oryza sativa Kitaake
Database: MapMan bin assignment (PLAZA 5.0)
Identifier: 21.6.1.2
Parent bin: Cell wall organisation > lignin > monolignol biosynthesis

Genes assigned to this bin (2):
- OsKitaake05g197100
- OsKitaake10g047200
